MapMan bin: Enzyme classification > EC_4 lyases
Species: Zostera marina
Database: MapMan bin assignment (PLAZA 5.0)
Identifier: 50.4
Parent bin: Enzyme classification
Child terms with annotated genes: Enzyme classification > EC_4 lyases > EC_4.2 carbon-oxygen lyase (5); Enzyme classification > EC_4 lyases > EC_4.3 carbon-nitrogen lyase (7); Enzyme classification > EC_4 lyases > EC_4.4 carbon-sulfur lyase (1); Enzyme classification > EC_4 lyases > EC_4.6 phosphorus-oxygen lyase (1)

Enzyme classification > EC_4 lyases > EC_4.2 carbon-oxygen lyase (5):
Zosma02g18890, Zosma01g38450, Zosma02g00630, Zosma03g00710, Zosma02g06090

Enzyme classification > EC_4 lyases > EC_4.3 carbon-nitrogen lyase (7):
Zosma03g04090 Zosma03g18330 Zosma03g18340 Zosma03g33570 Zosma04g19470 Zosma05g33250 Zosma07g01850

Enzyme classification > EC_4 lyases > EC_4.4 carbon-sulfur lyase (1):
Zosma06g03290

Enzyme classification > EC_4 lyases > EC_4.6 phosphorus-oxygen lyase (1):
Zosma07g01010
